Glycerophospholipid metabolism in Jannaschia pohangensis

Class: Membrane lipid metabolism. Proteins placed by automatic annotation (unreviewed entries).

Member: glycerol-3-phosphate dehydrogenase [NAD(P)(+)] (EC 1.1.1.94); glycerol-3-phosphate dehydrogenase (NAD(+)) (EC 1.1.1.8). Genes: gpsA (SAMN04488095_2357, A0A1I3PYQ1)
  sn-glycerol 3-phosphate + NAD(+) = dihydroxyacetone phosphate + NADH + H(+) [RHEA:11092]
  sn-glycerol 3-phosphate + NADP(+) = dihydroxyacetone phosphate + NADPH + H(+) [RHEA:11096]
